Organism: Steroidobacter denitrificans. Proteins placed by automatic annotation (unreviewed entries).

Member: phosphoenolpyruvate carboxykinase (GTP) (EC 4.1.1.32). Genes: pckG (ACG33_09765, A0A127FCR4)
  oxaloacetate + GTP = phosphoenolpyruvate + GDP + CO2 [RHEA:10388]
Member: pyruvate, water dikinase (EC 2.7.9.2). Genes: ACG33_09015 (A0A127F9Z0)
  pyruvate + ATP + H2O = phosphoenolpyruvate + AMP + phosphate + 2 H(+) [RHEA:11364]
Member: glucose-6-phosphate isomerase (EC 5.3.1.9). Genes: pgi (ACG33_04735, A0A127FA34)
  alpha-D-glucose 6-phosphate = beta-D-fructose 6-phosphate [RHEA:11816]
Member: triose-phosphate isomerase (EC 5.3.1.1). Genes: tpiA (ACG33_06860, A0A127F8R4)
  D-glyceraldehyde 3-phosphate = dihydroxyacetone phosphate [RHEA:18585]

Pathway: gluconeogenesis (carbohydrate biosynthesis) in Steroidobacter denitrificans.
